ADP-L-glycero-beta-D-manno-heptose biosynthesis in Allochromatium humboldtianum

Class: Nucleotide-sugar biosynthesis. Proteins placed by automatic annotation (unreviewed entries).

Sub-pathway: ADP-L-glycero-beta-D-manno-heptose from D-glycero-beta-D-manno-heptose 7-phosphate
Step 3 of 4: D-glycero-beta-D-manno-heptose 1-phosphate adenylyltransferase (EC 2.7.7.70); D-glycero-beta-D-manno-heptose-7-phosphate kinase (EC 2.7.1.167). Genes: hldE (HW932_13995, A0A850RN54)
  D-glycero-beta-D-manno-heptose 1-phosphate + ATP + H(+) = ADP-D-glycero-beta-D-manno-heptose + diphosphate [RHEA:27465]
  D-glycero-beta-D-manno-heptose 7-phosphate + ATP = D-glycero-beta-D-manno-heptose 1,7-bisphosphate + ADP + H(+) [RHEA:27473]
